Pathway: Phenylalanine metabolism - Acinetobacter haemolyticus
KEGG pathway ahl00360
Organism: Acinetobacter haemolyticus (Prokaryotes > Bacteria > other Gammaproteobacteria > Acinetobacter)
The steps and any description are KEGG's general ones. This genome's genes are matched to them by orthology.
Class: Metabolism > Amino acid metabolism

## Reactions
- trans-Cinnamate => cis-3-(3-Carboxyethenyl)-3,5-cyclohexadiene-1,2-diol. trans-Cinnamate + Oxygen + NADH + H+ <=> cis-3-(3-Carboxyethenyl)-3,5-cyclohexadiene-1,2-diol + NAD+ (R06783, EC 1.14.12.19). Catalysed by 3-phenylpropionate/trans-cinnamate dioxygenase ferredoxin reductase component: AHTJS_05730, AHTJS_05485.
- 5-Carboxy-2-pentenoyl-CoA => (3S)-3-Hydroxyadipyl-CoA. 5-Carboxy-2-pentenoyl-CoA + H2O <=> (3S)-3-Hydroxyadipyl-CoA (R06942, EC 4.2.1.17). Catalysed by enoyl-CoA hydratase: AHTJS_16230.
- Phenylpropanoate => cis-3-(Carboxy-ethyl)-3,5-cyclo-hexadiene-1,2-diol. Phenylpropanoate + Oxygen + NADH + H+ <=> cis-3-(Carboxy-ethyl)-3,5-cyclo-hexadiene-1,2-diol + NAD+ (R06782, EC 1.14.12.19). Catalysed by 3-phenylpropionate/trans-cinnamate dioxygenase ferredoxin reductase component: AHTJS_05730, AHTJS_05485.
- Phenylacetyl-CoA => Phenylacetic acid. Phenylacetyl-CoA + H2O <=> Phenylacetic acid + CoA (R09840, EC 3.1.2.-). Catalysed by acyl-CoA thioesterase: AHTJS_05770.
- Phenylpyruvate <=> L-Phenylalanine. L-Phenylalanine + 2-Oxoglutarate <=> Phenylpyruvate + L-Glutamate (R00694, EC 2.6.1.1, 2.6.1.57, 2.6.1.9). Catalysed by aspartate aminotransferase: AHTJS_04945; histidinol-phosphate aminotransferase: AHTJS_12900; aromatic-amino-acid transaminase: AHTJS_16340, AHTJS_12645.
- D-Phenylalanine => Phenylpyruvate. D-Phenylalanine + H2O + Quinone <=> Phenylpyruvate + Ammonia + Hydroquinone (R01374, EC 1.4.5.1). Catalysed by D-amino-acid dehydrogenase: AHTJS_07355, AHTJS_16275.
- Phenylpyruvate => 2-Hydroxyphenylacetate. Phenylpyruvate + Oxygen <=> 2-Hydroxyphenylacetate + CO2 (R01372, EC 1.13.11.27). Catalysed by 4-hydroxyphenylpyruvate dioxygenase: AHTJS_12675.
- 2-Phenylacetamide => Phenylacetic acid. 2-Phenylacetamide + H2O <=> Phenylacetic acid + Ammonia (R02540, EC 3.5.1.4). Catalysed by amidase: AHTJS_07190.
- L-Phenylalanine => 2-Phenylacetamide. L-Phenylalanine + Oxygen <=> 2-Phenylacetamide + CO2 (R00698, EC 1.11.1.21). Catalysed by catalase-peroxidase: AHTJS_14370.
